# NEGR1
Organism: Macaca mulatta

Ligands in cell-cell communication lists:
1. NEGR1: listed by ConnectomeDB2025; inferred from the human pair; PMID 30956130